A KEGG organism pathway
Organism: Bacillus methanolicus (Prokaryotes > Bacteria > Bacilli > Bacillus)
Derived from the reference map by orthology, which does not show that the pathway is active here.

[Genes]
- tagO (BMMGA3_15135): putative undecaprenyl-phosphate N-acetylglucosaminyl 1-phosphate transferase [K02851; EC 2.7.8.33, 2.7.8.35]
- BMMGA3_15175: alginate O-acetyltransferase [K19294]
- icaA (BMMGA3_08165): poly-beta-1,6-N-acetyl-D-glucosamine synthase [K11936; EC 2.4.1.-]
- cysE (BMMGA3_00585): Serine acetyltransferase [K00640; EC 2.3.1.30]

The pathway described above: Exopolysaccharide biosynthesis - Bacillus methanolicus
KEGG pathway bmet00543
Class: Metabolism > Glycan biosynthesis and metabolism
